MapMan bin: Photosynthesis > calvin cycle > ribulose-1,5-bisphosphat carboxylase/oxygenase (RuBisCo) activity > RuBisCo assembly
Species: Chara braunii
Database: MapMan bin assignment (PLAZA 5.0)
Identifier: 1.2.1.2
Parent bin: Photosynthesis > calvin cycle > ribulose-1,5-bisphosphat carboxylase/oxygenase (RuBisCo) activity
Child terms with annotated genes: Photosynthesis > calvin cycle > ribulose-1,5-bisphosphat carboxylase/oxygenase (RuBisCo) activity > RuBisCo assembly > CPN60 chaperonin heterodimer (3); Photosynthesis > calvin cycle > ribulose-1,5-bisphosphat carboxylase/oxygenase (RuBisCo) activity > RuBisCo assembly > auxiliary co-chaperone (CPN20) (2); Photosynthesis > calvin cycle > ribulose-1,5-bisphosphat carboxylase/oxygenase (RuBisCo) activity > RuBisCo assembly > assembly factor (RbcX) (1); Photosynthesis > calvin cycle > ribulose-1,5-bisphosphat carboxylase/oxygenase (RuBisCo) activity > RuBisCo assembly > assembly factor (RAF1) (1); Photosynthesis > calvin cycle > ribulose-1,5-bisphosphat carboxylase/oxygenase (RuBisCo) activity > RuBisCo assembly > assembly factor (BSD2) (1)

Photosynthesis > calvin cycle > ribulose-1,5-bisphosphat carboxylase/oxygenase (RuBisCo) activity > RuBisCo assembly > CPN60 chaperonin heterodimer (3):
CBR_g23148 CBR_g29268 CBR_g8922

Photosynthesis > calvin cycle > ribulose-1,5-bisphosphat carboxylase/oxygenase (RuBisCo) activity > RuBisCo assembly > auxiliary co-chaperone (CPN20) (2):
CBR_g23279, CBR_g4057

Photosynthesis > calvin cycle > ribulose-1,5-bisphosphat carboxylase/oxygenase (RuBisCo) activity > RuBisCo assembly > assembly factor (RbcX) (1):
CBR_g21098

Photosynthesis > calvin cycle > ribulose-1,5-bisphosphat carboxylase/oxygenase (RuBisCo) activity > RuBisCo assembly > assembly factor (RAF1) (1):
CBR_g29314

Photosynthesis > calvin cycle > ribulose-1,5-bisphosphat carboxylase/oxygenase (RuBisCo) activity > RuBisCo assembly > assembly factor (BSD2) (1):
CBR_g12743
